L-tryptophan degradation via kynurenine pathway in Perkinsus marinus ATCC 50983

Class: Amino-acid degradation. Proteins placed by automatic annotation (unreviewed entries).

Sub-pathway: L-kynurenine from L-tryptophan
Step 1 of 2: tryptophan 2,3-dioxygenase (EC 1.13.11.11). Genes: Pmar_PMAR011497 (C5LBZ1)
  L-tryptophan + O2 = N-formyl-L-kynurenine [RHEA:24536]
